Pathway: Naphthalene degradation - Lysobacter arenosi
KEGG pathway lare00626
Organism: Lysobacter arenosi (Prokaryotes > Bacteria > other Gammaproteobacteria > Lysobacter)
Genes are placed on KEGG's reference pathway by orthology. The organism may not use every step.
Only part of this genome's gene assignments is listed here.
Class: Metabolism > Xenobiotics biodegradation and metabolism

## Reactions
  1-Hydroxymethylnaphthalene => 1-Naphthaldehyde. 1-Hydroxymethylnaphthalene + NAD+ <=> 1-Naphthaldehyde + NADH + H+ (R06917, EC 1.1.1.1). Catalysed by S-(hydroxymethyl)glutathione dehydrogenase / alcohol dehydrogenase: HIV01_015555; alcohol dehydrogenase, propanol-preferring: adhP (HIV01_007050).
  (2-Naphthyl)methanol => 2-Naphthaldehyde. (2-Naphthyl)methanol + NAD+ <=> 2-Naphthaldehyde + NADH + H+ (R06927, EC 1.1.1.1). Catalysed by S-(hydroxymethyl)glutathione dehydrogenase / alcohol dehydrogenase: HIV01_015555; alcohol dehydrogenase, propanol-preferring: adhP.
